Valine, leucine and isoleucine degradation - Methylocystis bryophila
KEGG pathway mbry00280
Organism: Methylocystis bryophila (Prokaryotes > Bacteria > Alphaproteobacteria > Methylocystis)
Derived from the reference map by orthology, which does not show that the pathway is active here.
Class: Metabolism > Amino acid metabolism

Leucine degradation, leucine => acetoacetate + acetyl-CoA (module M00036, complete in this genome)
1. L-Leucine <=> 4-Methyl-2-oxopentanoate. L-Leucine + 2-Oxoglutarate <=> 4-Methyl-2-oxopentanoate + L-Glutamate (R01090, EC 2.6.1.42). Catalysed by branched-chain amino acid aminotransferase: B1812_09305, B1812_19775.
2. 4-Methyl-2-oxopentanoate + Enzyme N6-(lipoyl)lysine => [Dihydrolipoyllysine-residue (2-methylpropanoyl)transferase] S-(3-methylbutanoyl)dihydrolipoyllysine. 4-Methyl-2-oxopentanoate + Thiamin diphosphate <=> 3-Methyl-1-hydroxybutyl-ThPP + CO2 (R07601, EC 1.2.4.4). Catalysed by 2-oxoisovalerate dehydrogenase E1 component subunit alpha: B1812_16420; 2-oxoisovalerate dehydrogenase E1 component subunit beta: B1812_16425. Then: 3-Methyl-1-hydroxybutyl-ThPP + Enzyme N6-(lipoyl)lysine <=> [Dihydrolipoyllysine-residue (2-methylpropanoyl)transferase] S-(3-methylbutanoyl)dihydrolipoyllysine + Thiamin diphosphate (R07602, EC 1.2.4.4). Catalysed by 2-oxoisovalerate dehydrogenase E1 component subunit alpha: B1812_16420; 2-oxoisovalerate dehydrogenase E1 component subunit beta: B1812_16425.
3. [Dihydrolipoyllysine-residue (2-methylpropanoyl)transferase] S-(3-methylbutanoyl)dihydrolipoyllysine => 3-Methylbutanoyl-CoA + Enzyme N6-(dihydrolipoyl)lysine. 3-Methylbutanoyl-CoA + Enzyme N6-(dihydrolipoyl)lysine <=> CoA + [Dihydrolipoyllysine-residue (2-methylpropanoyl)transferase] S-(3-methylbutanoyl)dihydrolipoyllysine (R04097, EC 2.3.1.168). Catalysed by 2-oxoisovalerate dehydrogenase E2 component (dihydrolipoyl transacylase): B1812_16430.
4. Enzyme N6-(dihydrolipoyl)lysine => Enzyme N6-(lipoyl)lysine. Enzyme N6-(dihydrolipoyl)lysine + NAD+ <=> Enzyme N6-(lipoyl)lysine + NADH + H+ (R07618, EC 1.8.1.4). Catalysed by dihydrolipoyl dehydrogenase: B1812_15670, B1812_17770.
5. From the product of step 3: 3-Methylbutanoyl-CoA => 3-Methylcrotonyl-CoA. 3-Methylbutanoyl-CoA + FAD <=> 3-Methylcrotonyl-CoA + FADH2 (R04095, EC 1.3.8.4). Catalysed by isovaleryl-CoA dehydrogenase: B1812_16380.
6. 3-Methylcrotonyl-CoA => 3-Methylglutaconyl-CoA. ATP + 3-Methylcrotonyl-CoA + HCO3- <=> ADP + Orthophosphate + 3-Methylglutaconyl-CoA (R04138, EC 6.4.1.4). Catalysed by 3-methylcrotonyl-CoA carboxylase alpha subunit: B1812_16395; 3-methylcrotonyl-CoA carboxylase beta subunit: B1812_16385.
7. 3-Methylglutaconyl-CoA <=> (S)-3-Hydroxy-3-methylglutaryl-CoA. (S)-3-Hydroxy-3-methylglutaryl-CoA <=> 3-Methylglutaconyl-CoA + H2O (R02085, EC 4.2.1.18). Catalysed by methylglutaconyl-CoA hydratase: B1812_16390.
8. (S)-3-Hydroxy-3-methylglutaryl-CoA => Acetoacetate. (S)-3-Hydroxy-3-methylglutaryl-CoA <=> Acetyl-CoA + Acetoacetate (R01360, EC 4.1.3.4). Catalysed by hydroxymethylglutaryl-CoA lyase: B1812_16400.

Propanoyl-CoA metabolism, propanoyl-CoA => succinyl-CoA (module M00741, complete in this genome)
1. Propanoyl-CoA => (S)-Methylmalonyl-CoA. ATP + Propanoyl-CoA + HCO3- <=> ADP + Orthophosphate + (S)-Methylmalonyl-CoA (R01859, EC 6.4.1.3). Catalysed by propionyl-CoA carboxylase alpha subunit: B1812_15435; propionyl-CoA carboxylase beta subunit: B1812_10815.
2. (S)-Methylmalonyl-CoA <=> (R)-Methylmalonyl-CoA. (R)-Methylmalonyl-CoA <=> (S)-Methylmalonyl-CoA (R02765, EC 5.1.99.1). Catalysed by methylmalonyl-CoA/ethylmalonyl-CoA epimerase: B1812_01100.
3. (R)-Methylmalonyl-CoA <=> Succinyl-CoA (R00833, EC 5.4.99.2). Catalysed by methylmalonyl-CoA mutase: B1812_09640, B1812_11465.

Further reactions
3-Methyl-2-oxobutanoic acid + Thiamin diphosphate => 2-Methyl-1-hydroxypropyl-ThPP. 3-Methyl-2-oxobutanoic acid + Thiamin diphosphate <=> 2-Methyl-1-hydroxypropyl-ThPP + CO2 (R07599, EC 1.2.4.4). Catalysed by 2-oxoisovalerate dehydrogenase E1 component subunit alpha: B1812_16420; 2-oxoisovalerate dehydrogenase E1 component subunit beta: B1812_16425.
2-Methyl-1-hydroxypropyl-ThPP + Enzyme N6-(lipoyl)lysine <=> [Dihydrolipoyllysine-residue (2-methylpropanoyl)transferase] S-(2-methylpropanoyl)dihydrolipoyllysine + Thiamin diphosphate (R07600, EC 1.2.4.4). Catalysed by 2-oxoisovalerate dehydrogenase E1 component subunit alpha: B1812_16420; 2-oxoisovalerate dehydrogenase E1 component subunit beta: B1812_16425.
(S)-3-Methyl-2-oxopentanoic acid + Thiamin diphosphate => 2-Methyl-1-hydroxybutyl-ThPP. (S)-3-Methyl-2-oxopentanoic acid + Thiamin diphosphate <=> 2-Methyl-1-hydroxybutyl-ThPP + CO2 (R07603, EC 1.2.4.4). Catalysed by 2-oxoisovalerate dehydrogenase E1 component subunit alpha: B1812_16420; 2-oxoisovalerate dehydrogenase E1 component subunit beta: B1812_16425.
Enzyme N6-(lipoyl)lysine + 2-Methyl-1-hydroxybutyl-ThPP => [Dihydrolipoyllysine-residue (2-methylpropanoyl)transferase] S-(2-methylbutanoyl)dihydrolipoyllysine + Thiamin diphosphate. 2-Methyl-1-hydroxybutyl-ThPP + Enzyme N6-(lipoyl)lysine <=> [Dihydrolipoyllysine-residue (2-methylpropanoyl)transferase] S-(2-methylbutanoyl)dihydrolipoyllysine + Thiamin diphosphate (R07604, EC 1.2.4.4). Catalysed by 2-oxoisovalerate dehydrogenase E1 component subunit alpha: B1812_16420; 2-oxoisovalerate dehydrogenase E1 component subunit beta: B1812_16425.
[Dihydrolipoyllysine-residue (2-methylpropanoyl)transferase] S-(2-methylbutanoyl)dihydrolipoyllysine => (S)-2-Methylbutanoyl-CoA + Enzyme N6-(dihydrolipoyl)lysine. (S)-2-Methylbutanoyl-CoA + Enzyme N6-(dihydrolipoyl)lysine <=> CoA + [Dihydrolipoyllysine-residue (2-methylpropanoyl)transferase] S-(2-methylbutanoyl)dihydrolipoyllysine (R03174, EC 2.3.1.168). Catalysed by 2-oxoisovalerate dehydrogenase E2 component (dihydrolipoyl transacylase): B1812_16430.
2-Methylbut-2-enoyl-CoA => (2S,3S)-3-Hydroxy-2-methylbutanoyl-CoA. (2S,3S)-3-Hydroxy-2-methylbutanoyl-CoA <=> 2-Methylbut-2-enoyl-CoA + H2O (R04204, EC 4.2.1.17). Catalysed by enoyl-CoA hydratase: B1812_05275; 3-hydroxyacyl-CoA dehydrogenase / enoyl-CoA hydratase / 3-hydroxybutyryl-CoA epimerase: B1812_13225.
(2S,3S)-3-Hydroxy-2-methylbutanoyl-CoA <=> 2-Methylacetoacetyl-CoA. (2S,3S)-3-Hydroxy-2-methylbutanoyl-CoA + NAD+ <=> 2-Methylacetoacetyl-CoA + NADH + H+ (R04203, EC 1.1.1.35). Catalysed by 3-hydroxyacyl-CoA dehydrogenase / enoyl-CoA hydratase / 3-hydroxybutyryl-CoA epimerase: B1812_13225.
Acetyl-CoA <=> Acetoacetyl-CoA. 2 Acetyl-CoA <=> CoA + Acetoacetyl-CoA (R00238, EC 2.3.1.9). Catalysed by acetyl-CoA C-acetyltransferase: B1812_02625, B1812_13220, B1812_16415.
[Dihydrolipoyllysine-residue (2-methylpropanoyl)transferase] S-(2-methylpropanoyl)dihydrolipoyllysine => 2-Methylpropanoyl-CoA + Enzyme N6-(dihydrolipoyl)lysine. 2-Methylpropanoyl-CoA + Enzyme N6-(dihydrolipoyl)lysine <=> CoA + [Dihydrolipoyllysine-residue (2-methylpropanoyl)transferase] S-(2-methylpropanoyl)dihydrolipoyllysine (R02662, EC 2.3.1.168). Catalysed by 2-oxoisovalerate dehydrogenase E2 component (dihydrolipoyl transacylase): B1812_16430.
2-Methylprop-2-enoyl-CoA => (S)-3-Hydroxyisobutyryl-CoA. 2-Methylprop-2-enoyl-CoA + H2O <=> (S)-3-Hydroxyisobutyryl-CoA (R04224, EC 4.2.1.17). Catalysed by enoyl-CoA hydratase: B1812_05275; 3-hydroxyacyl-CoA dehydrogenase / enoyl-CoA hydratase / 3-hydroxybutyryl-CoA epimerase: B1812_13225.
(S)-3-Hydroxyisobutyrate <=> (S)-Methylmalonate semialdehyde. (S)-3-Hydroxyisobutyrate + NAD+ <=> (S)-Methylmalonate semialdehyde + NADH + H+ (R05066, EC 1.1.1.31). Catalysed by 3-hydroxyisobutyrate dehydrogenase: B1812_03595.
(S)-Methylmalonate semialdehyde => Methylmalonate. (S)-Methylmalonate semialdehyde + NAD+ + H2O <=> Methylmalonate + NADH + H+ (R03869, EC 1.2.1.3). Catalysed by aldehyde dehydrogenase (NAD+): B1812_01610.
3-Methylcrotonyl-CoA <=> 3-Hydroxyisovaleryl-CoA. 3-Hydroxyisovaleryl-CoA <=> 3-Methylcrotonyl-CoA + H2O (R04137, EC 4.2.1.17). Catalysed by enoyl-CoA hydratase: B1812_05275; 3-hydroxyacyl-CoA dehydrogenase / enoyl-CoA hydratase / 3-hydroxybutyryl-CoA epimerase: B1812_13225.
Acetoacetate => Acetoacetyl-CoA. ATP + Acetoacetate + CoA <=> AMP + Diphosphate + Acetoacetyl-CoA (R01357, EC 6.2.1.16). Catalysed by acetoacetyl-CoA synthetase: B1812_16375.
L-Valine <=> 3-Methyl-2-oxobutanoic acid. L-Valine + 2-Oxoglutarate <=> 3-Methyl-2-oxobutanoic acid + L-Glutamate (R01214, EC 2.6.1.42). Catalysed by branched-chain amino acid aminotransferase: B1812_09305, B1812_19775.
2-Methyl-3-oxopropanoate => Propanoyl-CoA. 2-Methyl-3-oxopropanoate + CoA + NAD+ <=> Propanoyl-CoA + CO2 + NADH + H+ (R00922, EC 1.2.1.27). Catalysed by malonate-semialdehyde dehydrogenase (acetylating) / methylmalonate-semialdehyde dehydrogenase: B1812_16345.
L-Isoleucine <=> (S)-3-Methyl-2-oxopentanoic acid. L-Isoleucine + 2-Oxoglutarate <=> (S)-3-Methyl-2-oxopentanoic acid + L-Glutamate (R02199, EC 2.6.1.42). Catalysed by branched-chain amino acid aminotransferase: B1812_09305, B1812_19775.

Modules complete in this genome
Leucine degradation, leucine => acetoacetate + acetyl-CoA (M00036)
Propanoyl-CoA metabolism, propanoyl-CoA => succinyl-CoA (M00741)
